Pinene, camphor and geraniol degradation - Desulfitobacterium dehalogenans
KEGG pathway ddh00907
Organism: Desulfitobacterium dehalogenans (Prokaryotes > Bacteria > Clostridia > Desulfitobacterium)
Derived from the reference map by orthology, which does not show that the pathway is active here.
Class: Metabolism > Metabolism of terpenoids and polyketides

Reactions
- 7-Methyl-3-oxo-6-octenoyl-CoA => 5-Methylhex-4-enoyl-CoA. 7-Methyl-3-oxo-6-octenoyl-CoA + CoA <=> 5-Methylhex-4-enoyl-CoA + Acetyl-CoA (R08091, EC 2.3.1.16). Catalysed by acetyl-CoA acyltransferase: Desde_3890.
- 5-Methyl-3-oxo-4-hexenoyl-CoA => 3-Methylcrotonyl-CoA. 5-Methyl-3-oxo-4-hexenoyl-CoA + CoA <=> 3-Methylcrotonyl-CoA + Acetyl-CoA (R08095, EC 2.3.1.16). Catalysed by acetyl-CoA acyltransferase: Desde_3890.
